# Protein homeostasis > ubiquitin-proteasome system > N-degron pathways > Ac/N-degron pathway

Organism: Selaginella moellendorffii
Source: MapMan bin assignment (PLAZA 5.0)

Protein homeostasis > ubiquitin-proteasome system > N-degron pathways > Ac/N-degron pathway > Doa10 E3 ubiquitin ligase complex (3):
- SMO116G0349
- SMO347G0169
- SMO347G0576

Identifier: 19.2.1.1
Parent bin: Protein homeostasis > ubiquitin-proteasome system > N-degron pathways
Child terms with annotated genes: Protein homeostasis > ubiquitin-proteasome system > N-degron pathways > Ac/N-degron pathway > Doa10 E3 ubiquitin ligase complex (3)
